Lmntd2
Organism: Mus musculus (translated from human by orthology)
Evidence: text mining, prediction, high-throughput screens or automatic expansion of pathway diagrams; not curated as such by hand
Identifier: Q0VET5
Protein name: Lamin tail domain-containing protein 2

Text-mined or predicted regulation:
Transcription factors without a cited paper, each regulates transcription of Lmntd2: Ctcf, Egr1, Tfap2c [PAZAR, DoRothEA confidence D]; Fos [ENCODE-proximal]; Zbtb7a [ReMap, DoRothEA confidence D]